Folate Metabolism in Mycobacterium fortuitum CT6
Subsystem of EMBL GEMs Mycobacterium fortuitum CT6, a genome-scale metabolic model of Mycobacterium fortuitum CT6. It holds 13 reactions and 15 genes.
The model file names no subsystems; reactions are grouped by the subsystem or pathway that their identifiers have in BiGG, VMH, KEGG or MetaCyc, so a group may be only a fragment of its pathway.

1. Glycolaldehyde dehydrogenase, EC 1.2.1.21
   Glycolaldehyde + H2O + NAD+ → Glycolate + 2 H+ + NADH  (cytosol)
   Genes: OF855_RS19085 or WP_038562798.1 or WP_054604329.1 or WP_081015548.1

2. 2-amino-4-hydroxy-6-hydroxymethyldihydropteridine diphosphokinase
   ATP + 2 Amino 4 hydroxy 6 hydroxymethyl 7 8 dihydropteridine → AMP + H+ + 2 Amino 4 hydroxy 6 hydroxymethyl 7 8 dihydropteridine diphosphate  (cytosol)
   Genes: WP_054603531.1

3. Dihydropteroate synthase, EC 2.5.1.15
   4-Aminobenzoate + 2 Amino 4 hydroxy 6 hydroxymethyl 7 8 dihydropteridine diphosphate → Dihydropteroate + Diphosphate  (cytosol)
   Genes: WP_003879975.1 or WP_051018959.1 or WP_054604239.1

4. Dihydrofolate reductase
   7,8-Dihydrofolate + NADP+ ⇌ NADPH + Folate  (cytosol)

5. Folate reductase, EC 1.5.1.3
   NADPH + Folate → 7,8-Dihydrofolate + NADP+  (cytosol)
   Genes: WP_038566499.1

6. Aminomethyltransferase, EC 2.1.2.10
   5-Formyltetrahydrofolate + H+ → H2O + 5,10-Methenyltetrahydrofolate  (cytosol)
   Genes: WP_003885566.1

7. Methenyltetrahydrofolate cyclohydrolase, EC 3.5.4.9
   H2O + 5,10-Methenyltetrahydrofolate ⇌ 10-Formyltetrahydrofolate + H+  (cytosol)
   Genes: WP_003882331.1

8. Formyltetrahydrofolate deformylase, EC 3.5.1.10
   10-Formyltetrahydrofolate + H2O → Formate + H+ + 5,6,7,8-Tetrahydrofolate  (cytosol)
   Genes: WP_054604054.1

9. Glycine Cleavage System, EC 2.1.2.10
   Glycine + NAD+ + 5,6,7,8-Tetrahydrofolate → CO2 + 5,10-Methylenetetrahydrofolate + NADH + Ammonium  (cytosol)
   Genes: gcvH

10. Methylenetetrahydrofolate dehydrogenase (NADP), EC 1.5.1.5
   5,10-Methylenetetrahydrofolate + NADP+ ⇌ 5,10-Methenyltetrahydrofolate + NADPH  (cytosol)
   Genes: WP_003882331.1

11. Tetrahydrofolate aminomethyltransferase, EC 2.1.2.10
   H2O + 5,10-Methenyltetrahydrofolate → 5-Formyltetrahydrofolate + H+  (cytosol)
   Genes: WP_003884295.1

12. 5 formethyltetrahydrofolate cyclo ligase, EC 6.3.3.2
   5-Formyltetrahydrofolate + ATP → ADP + 5,10-Methenyltetrahydrofolate + Phosphate  (cytosol)
   Genes: WP_054604267.1

13. Methylenetetrahydrofolate dehydrogenase  NAD, EC 1.5.1.15
   5,10-Methylenetetrahydrofolate + NAD+ → 5,10-Methenyltetrahydrofolate + NADH  (cytosol)
   Genes: WP_003882331.1

Genes: WP_003879975.1, WP_051018959.1, WP_054604239.1, WP_038566499.1, WP_003885566.1, WP_054604267.1, WP_054604054.1, OF855_RS19085, WP_038562798.1, WP_054604329.1, WP_081015548.1, gcvH, WP_054603531.1, WP_003882331.1, WP_003884295.1